Glycerol degradation via glycerol kinase pathway in Metschnikowia aff. pulcherrima

Class: Polyol metabolism. Proteins placed by automatic annotation (unreviewed entries).

Other members. Genes: MPUL0C06700 (METSCH_C06700, A0A4P6XRY2)
